RNA processing > pre-mRNA splicing > spliceosome-associated non-snRNP MOS4-associated complex (MAC) > associated components > component MAC7
Cucumis sativus L., MapMan bin assignment (PLAZA 5.0)

Identifier: 16.2.5.2.3
Parent bin: RNA processing > pre-mRNA splicing > spliceosome-associated non-snRNP MOS4-associated complex (MAC) > associated components

Genes assigned to this bin (1):
- CsaV3_5G036520
